MapMan bin: Protein homeostasis > ubiquitin-proteasome system > ubiquitin-fold protein conjugation > Cullin-based ubiquitylation complexes > CUL3-BTB E3 ubiquitin ligase complexes > BTB/POZ substrate adaptor activities > substrate adaptor (DOT3)
Species: Tarenaya hassleriana
Database: MapMan bin assignment (PLAZA 5.0)
Identifier: 19.2.2.8.2.2.10
Parent bin: Protein homeostasis > ubiquitin-proteasome system > ubiquitin-fold protein conjugation > Cullin-based ubiquitylation complexes > CUL3-BTB E3 ubiquitin ligase complexes > BTB/POZ substrate adaptor activities

Genes assigned to this bin (1):
- THA.LOC104802673
